Riboflavin/FAD biosynthesis in Salegentibacter mishustinae F1

Genome GCF_020310005.1 (Bacteroidota); 8 of 12 orthologous groups present.

- ribA, GTP cyclohydrolase II (COG0807; EC 3.5.4.25): LDL76_RS11465 (WP_225571857.1, 382 aa)
- ArfB, 2-amino-5-formylamino-6-ribosylaminopyrimidin-4-one 5'-monophosphate deformylase (COG1402; EC 3.5.1.102): LDL76_RS02035 (WP_225573106.1, 257 aa), LDL76_RS09445 (WP_225571530.1, 293 aa)
- RibD1, Diaminohydroxyphosphoribosylaminopyrimidine deaminase (COG0117; EC 3.5.4.26): LDL76_RS17365 (WP_225572787.1, 346 aa)
- RibD2, 5-amino-6-(5-phosphoribosylamino)uracil reductase (COG1985; EC 1.1.1.193): LDL76_RS17365 (WP_225572787.1, 346 aa)
- RibB, 3,4-dihydroxy-2-butanone 4-phosphate synthase (COG0108; EC 4.1.99.12): LDL76_RS11465 (WP_225571857.1, 382 aa)
- RibE, 6,7-dimethyl-8-ribityllumazine synthase (COG0054; EC 2.5.1.78): LDL76_RS15710 (WP_057481707.1, 165 aa)
- RibC, Riboflavin synthase (COG0307; EC 2.5.1.9): LDL76_RS05445 (WP_225573610.1, 195 aa)
- RibF1, FAD synthase (COG0196; EC 2.7.7.2): LDL76_RS04215 (WP_225573417.1, 311 aa)
Not found in this genome: gch3 (COG2429), RibCA (COG1731), RifK (COG1339), RibL (COG0615)
